Lysosome - Xanthomonas campestris pv. campestris ATCC 33913
KEGG pathway xcc04142
Organism: Xanthomonas campestris pv. campestris ATCC 33913 (Prokaryotes > Bacteria > other Gammaproteobacteria > Xanthomonas)
The steps and any description are KEGG's general ones. This genome's genes are matched to them by orthology.
Class: Cellular Processes > Transport and catabolism

Genes
- srfJ (XCC1077): glycosyl hydrolase [K01201; EC 3.2.1.45]
- XCC1251: conserved hypothetical protein [K01206; EC 3.2.1.51]
- fucA1 (XCC2888): alpha-L-fucosidase [K01206; EC 3.2.1.51]
- nahA (XCC2890): beta-hexosaminidase [K12373; EC 3.2.1.52]
- XCC2891: beta-mannosidase [K01192; EC 3.2.1.25]
- XCC2028: conserved hypothetical protein [K01197; EC 3.2.1.35]
- aspG (XCC2914): asparaginase [K01444; EC 3.5.1.26]
